Organism: Simocephalus serrulatus. Proteins placed by automatic annotation (unreviewed entries).

Member: protein xylosyltransferase (EC 2.4.2.26). Genes: EOG090X01AN (A0A4Y7NLF6)
  L-seryl-[protein] + UDP-alpha-D-xylose = 3-O-(beta-D-xylosyl)-L-seryl-[protein] + UDP + H(+) [RHEA:50192]

Pathway: chondroitin sulfate biosynthesis (glycan metabolism) in Simocephalus serrulatus.
